# Secondary metabolism > betaines > glycinebetaine biosynthesis

Organism: Coffea canephora
Source: MapMan bin assignment (PLAZA 5.0)

Secondary metabolism > betaines > glycinebetaine biosynthesis > choline monooxygenase (1):
- Cc01_g11810

Secondary metabolism > betaines > glycinebetaine biosynthesis > betaine-aldehyde dehydrogenase (1):
- Cc04_g13600

Identifier: 9.3.1
Parent bin: Secondary metabolism > betaines
Child terms with annotated genes: Secondary metabolism > betaines > glycinebetaine biosynthesis > choline monooxygenase (1); Secondary metabolism > betaines > glycinebetaine biosynthesis > betaine-aldehyde dehydrogenase (1)
